MapMan bin: Redox homeostasis > thiol-based redox regulation
Species: Allium sativum
Database: MapMan bin assignment (PLAZA 5.0)
Identifier: 10.4
Parent bin: Redox homeostasis
Child terms with annotated genes: Redox homeostasis > thiol-based redox regulation > thioredoxin reductase activities (13); Redox homeostasis > thiol-based redox regulation > peroxiredoxin activities (48); Redox homeostasis > thiol-based redox regulation > thioredoxin activities (21); Redox homeostasis > thiol-based redox regulation > methionine sulfoxide reductase activities (10)

Redox homeostasis > thiol-based redox regulation > thioredoxin reductase activities (13):
Asa0G04158 Asa1G02113 Asa2G03389 Asa2G06721 Asa3G00580 Asa3G00581 Asa3G04277 Asa3G04306 Asa4G04562 Asa4G04565 Asa7G04566 Asa8G05060 Asa8G05632

Redox homeostasis > thiol-based redox regulation > peroxiredoxin activities (48):
Asa0G01763, Asa4G01525, Asa8G00621, Asa8G02012, Asa0G00948, Asa6G04465, Asa4G03395, Asa5G02709, Asa1G03778, Asa6G00991, Asa0G02485, Asa7G06075, Asa6G06501, Asa7G06455, Asa3G03762, Asa7G00053, Asa6G05611, Asa6G01376, Asa4G02641, Asa5G01755, Asa0G04024, Asa6G05822, Asa6G02193, Asa2G02607, Asa7G02851,
Asa7G01389, Asa7G05225, Asa4G05810, Asa3G01136, Asa7G00477, Asa0G03836, Asa2G00618, Asa3G02296, Asa2G05170, Asa7G06342, Asa7G00932, Asa6G02190, Asa7G07488, Asa5G00801, Asa6G03975, Asa0G02003, Asa7G04612, Asa0G03354, Asa5G05136, Asa2G01953, Asa7G03604, Asa8G02011, Asa0G04025

Redox homeostasis > thiol-based redox regulation > thioredoxin activities (21):
Asa0G04833, Asa7G02829, Asa3G02455, Asa2G07125, Asa0G01413, Asa5G02567, Asa7G05733, Asa7G07268, Asa7G02825, Asa4G00789, Asa7G02826, Asa7G06450, Asa5G00237, Asa2G06005, Asa6G02087, Asa8G01508, Asa0G05219, Asa4G00539, Asa6G06112, Asa2G00511, Asa3G03380

Redox homeostasis > thiol-based redox regulation > methionine sulfoxide reductase activities (10):
- Asa1G03944
- Asa4G03531
- Asa4G03720
- Asa5G04582
- Asa5G04585
- Asa5G04587
- Asa6G04142
- Asa7G03148
- Asa7G06038
- Asa8G03885
